Glycerophospholipid metabolism in Spongiibacter marinus DSM 19753 (part 2 of 2)
Subsystem of EMBL GEMs Spongiibacter marinus DSM 19753, a genome-scale metabolic model of Spongiibacter marinus DSM 19753. It holds 169 reactions and 17 genes.
The model file names no subsystems; reactions are grouped by the subsystem or pathway that their identifiers have in BiGG, VMH, KEGG or MetaCyc, so a group may be only a fragment of its pathway.

- Glycerol 3-phosphate + NAD+ <=> Dihydroxyacetone phosphate + H+ + NADH in the cytosol. Glycerol-3-phosphate dehydrogenase (NAD) (EC 1.1.1.94), encoded by WP_027874332.1.
- 2-Acyl-sn-glycero-3-phosphoethanolamine (n-C16:0) + H2O => Sn-Glycero-3-phosphoethanolamine + H+ + Hexadecanoate (n-C16:0) in the cytosol. Lysophospholipase L2 (2-acylglycerophosphoethanolamine, n-C16:0) (EC 3.1.1.5), encoded by WP_027874626.1.
- Sn-Glycero-3-phosphoethanolamine + H2O => Ethanolamine + Glycerol 3-phosphate + H+ in the cytosol. Glycerophosphodiester phosphodiesterase (Glycerophosphoethanolamine) (EC 3.1.4.46), encoded by WP_051171008.1.
- 2-Acyl-sn-glycero-3-phosphoethanolamine (n-C16:0) + ATP + Hexadecanoate (n-C16:0) => AMP + Phosphatidylethanolamine (dihexadecanoyl, n-C16:0) + Diphosphate in the cytosol. 2-acyl-glycerophospho-ethanolamine acyltransferase (n-C16:0) (EC 2.3.1.40), encoded by WP_051171222.1.
- 2-Acyl-sn-glycero-3-phosphoglycerol (n-C16:0) + ATP + Hexadecanoate (n-C16:0) => AMP + Phosphatidylglycerol (dihexadecanoyl, n-C16:0) + Diphosphate in the cytosol. 2-acyl-glycerophospho-glycerol acyltransferase (n-C16:0), encoded by WP_051171222.1.
- 2-Acyl-sn-glycero-3-phosphoethanolamine (n-C18:0) + H2O => Sn-Glycero-3-phosphoethanolamine + H+ + Octadecanoate (n-C18:0) in the cytosol. Lysophospholipase L2 (2-acylglycerophosphoethanolamine, n-C18:0) (EC 3.1.1.5), encoded by WP_027874626.1.
- 2-Acyl-sn-glycero-3-phosphoethanolamine (n-C18:0) + ATP + Octadecanoate (n-C18:0) => AMP + Phosphatidylethanolamine (dioctadecanoyl, n-C18:0) + Diphosphate in the cytosol. 2-acyl-glycerophospho-ethanolamine acyltransferase (n-C18:0) (EC 2.3.1.40), encoded by WP_051171222.1.
- 2-Acyl-sn-glycero-3-phosphoglycerol (n-C18:0) + ATP + Octadecanoate (n-C18:0) => AMP + Phosphatidylglycerol (dioctadecanoyl, n-C18:0) + Diphosphate in the cytosol. 2-acyl-glycerophospho-glycerol acyltransferase (n-C18:0), encoded by WP_051171222.1.
- H2O + Phosphatidylglycerophosphate (didodecanoyl, n-C12:0) => Phosphatidylglycerol (didodecanoyl, n-C12:0) + Phosphate in the periplasm. Phosphatidylglycerol phosphate phosphatase (periplasm, n-C14:0) (EC 3.1.3.27), encoded by WP_027873183.1.
- 2 Phosphatidylglycerol (didodecanoyl, n-C12:0) <=> Cardiolipin (tetradodecanoyl, n-C12:0) + Glycerol in the periplasm. Cardiolipin synthase (periplasmic, n-C12:0), encoded by WP_051170927.1.
- Cardiolipin (tetradodecanoyl, n-C12:0) + H2O => H+ + 1,2-didodecanoyl-sn-glycerol 3-phosphate + Phosphatidylglycerol (didodecanoyl, n-C12:0) in the periplasm. Cardiolipin hydrolase (periplasm, n-C12:0), no gene assigned.
- H2O + 1,2-didodecanoyl-sn-glycerol 3-phosphate => 1-dodecanoyl-sn-glycerol 3-phosphate + Dodecanoate (n-C12:0) + H+ in the periplasm. Phospholipase A2 (phosphatidate, n-C12:0) (periplasm) (EC 3.1.1.4), encoded by WP_027874496.1.
- 1-dodecanoyl-sn-glycerol 3-phosphate + H2O => Dodecanoate (n-C12:0) + Glycerol 3-phosphate + H+ in the periplasm. Lysophospholipase L1 (2-acylglycerophosphotidate, n-C12:0) (periplasm) (EC 3.1.1.5), encoded by WP_084497896.1.
- H2O + Phosphatidylglycerol (didodecanoyl, n-C12:0) => 2-Acyl-sn-glycero-3-phosphoglycerol (n-C12:0) + Dodecanoate (n-C12:0) + H+ in the periplasm. Phospholipase A1 (phosphatidylglycerol, n-C12:0) (periplasm), encoded by WP_027874496.1.
- H2O + Phosphatidylglycerol (didodecanoyl, n-C12:0) => 1-Acyl-sn-glycero-3-phosphoglycerol (n-C12:0) + Dodecanoate (n-C12:0) + H+ in the periplasm. Phospholipase A2 (phosphatidylglycerol, n-C12:0) (periplasm), encoded by WP_027874496.1.
- 1-Acyl-sn-glycero-3-phosphoglycerol (n-C12:0) + H2O => Dodecanoate (n-C12:0) + Glycerophosphoglycerol + H+ in the periplasm. Lysophospholipase L1 (2-acylglycerophosphoglycerol, n-C12:0) (periplasm), encoded by WP_084497896.1.
- 2 Phosphatidylglycerol (dihexadecanoyl, n-C16:0) <=> Cardiolipin (tetrahexadecanoyl, n-C16:0) + Glycerol in the periplasm. Cardiolipin synthase (periplasmic, n-C16:0), encoded by WP_051170927.1.
- Cardiolipin (tetrahexadecanoyl, n-C16:0) + H2O => H+ + 1,2-dihexadecanoyl-sn-glycerol 3-phosphate + Phosphatidylglycerol (dihexadecanoyl, n-C16:0) in the periplasm. Cardiolipin hydrolase (periplasm, n-C16:0), no gene assigned.
- H2O + 1,2-dihexadecanoyl-sn-glycerol 3-phosphate => 1-hexadecanoyl-sn-glycerol 3-phosphate + H+ + Hexadecanoate (n-C16:0) in the periplasm. Phospholipase A2 (phosphatidate, n-C16:0) (periplasm) (EC 3.1.1.4), encoded by WP_027874496.1.
- 1-hexadecanoyl-sn-glycerol 3-phosphate + H2O => Glycerol 3-phosphate + H+ + Hexadecanoate (n-C16:0) in the periplasm. Lysophospholipase L1 (2-acylglycerophosphotidate, n-C16:0) (periplasm) (EC 3.1.1.5), encoded by WP_084497896.1.
- H2O + Phosphatidylglycerol (dihexadecanoyl, n-C16:0) => 2-Acyl-sn-glycero-3-phosphoglycerol (n-C16:0) + H+ + Hexadecanoate (n-C16:0) in the periplasm. Phospholipase A1 (phosphatidylglycerol, n-C16:0) (periplasm), encoded by WP_027874496.1.
- H2O + Phosphatidylglycerol (dihexadecanoyl, n-C16:0) => 1-Acyl-sn-glycero-3-phosphoglycerol (n-C16:0) + H+ + Hexadecanoate (n-C16:0) in the periplasm. Phospholipase A2 (phosphatidylglycerol, n-C16:0) (periplasm), encoded by WP_027874496.1.
- 1-Acyl-sn-glycero-3-phosphoglycerol (n-C16:0) + H2O => Glycerophosphoglycerol + H+ + Hexadecanoate (n-C16:0) in the periplasm. Lysophospholipase L1 (2-acylglycerophosphoglycerol, n-C16:0) (periplasm), encoded by WP_084497896.1.
- 2 Phosphatidylglycerol (dihexadec-9-enoyl, n-C16:1) <=> Cardiolipin (tetrahexadec-9-enoyl, n-C16:1) + Glycerol in the periplasm. Cardiolipin synthase (periplasmic, n-C16:1), encoded by WP_051170927.1.
- Cardiolipin (tetrahexadec-9-enoyl, n-C16:1) + H2O => H+ + 1,2-dihexadec-9-enoyl-sn-glycerol 3-phosphate + Phosphatidylglycerol (dihexadec-9-enoyl, n-C16:1) in the periplasm. Cardiolipin hydrolase (periplasm, n-C16:1), no gene assigned.
- H2O + 1,2-dihexadec-9-enoyl-sn-glycerol 3-phosphate => 1-hexadec-9-enoyl-sn-glycerol 3-phosphate + H+ + Hexadecenoate (n-C16:1) in the periplasm. Phospholipase A2 (phosphatidate, n-C16:1) (periplasm), encoded by WP_027874496.1.
- 1-hexadec-9-enoyl-sn-glycerol 3-phosphate + H2O => Glycerol 3-phosphate + H+ + Hexadecenoate (n-C16:1) in the periplasm. Lysophospholipase L1 (2-acylglycerophosphotidate, n-C16:1) (periplasm), encoded by WP_084497896.1.
- H2O + Phosphatidylglycerol (dihexadec-9-enoyl, n-C16:1) => 2-Acyl-sn-glycero-3-phosphoglycerol (n-C16:1) + H+ + Hexadecenoate (n-C16:1) in the periplasm. Phospholipase A1 (phosphatidylglycerol, n-C16:1) (periplasm), encoded by WP_027874496.1.
- H2O + Phosphatidylglycerol (dihexadec-9-enoyl, n-C16:1) => 1-Acyl-sn-glycero-3-phosphoglycerol (n-C16:1) + H+ + Hexadecenoate (n-C16:1) in the periplasm. Phospholipase A2 (phosphatidylglycerol, n-C16:1) (periplasm), encoded by WP_027874496.1.
- 1-Acyl-sn-glycero-3-phosphoglycerol (n-C16:1) + H2O => Glycerophosphoglycerol + H+ + Hexadecenoate (n-C16:1) in the periplasm. Lysophospholipase L1 (2-acylglycerophosphoglycerol, n-C16:1) (periplasm), encoded by WP_084497896.1.
- 2 Phosphatidylglycerol (dioctadecanoyl, n-C18:0) <=> Cardiolipin (tetraoctadecanoyl, n-C18:0) + Glycerol in the periplasm. Cardiolipin synthase (periplasmic, n-C18:0), encoded by WP_051170927.1.
- Cardiolipin (tetraoctadecanoyl, n-C18:0) + H2O => H+ + 1,2-dioctadecanoyl-sn-glycerol 3-phosphate + Phosphatidylglycerol (dioctadecanoyl, n-C18:0) in the periplasm. Cardiolipin hydrolase (periplasm, n-C18:0), no gene assigned.
- H2O + 1,2-dioctadecanoyl-sn-glycerol 3-phosphate => 1-octadecanoyl-sn-glycerol 3-phosphate + H+ + Octadecanoate (n-C18:0) in the periplasm. Phospholipase A2 (phosphatidate, n-C18:0) (periplasm) (EC 3.1.1.4), encoded by WP_027874496.1.
- 1-octadecanoyl-sn-glycerol 3-phosphate + H2O => Glycerol 3-phosphate + H+ + Octadecanoate (n-C18:0) in the periplasm. Lysophospholipase L1 (2-acylglycerophosphotidate, n-C18:0) (periplasm) (EC 3.1.1.5), encoded by WP_084497896.1.
- H2O + Phosphatidylglycerol (dioctadecanoyl, n-C18:0) => 2-Acyl-sn-glycero-3-phosphoglycerol (n-C18:0) + H+ + Octadecanoate (n-C18:0) in the periplasm. Phospholipase A1 (phosphatidylglycerol, n-C18:0) (periplasm), encoded by WP_027874496.1.
- H2O + Phosphatidylglycerol (dioctadecanoyl, n-C18:0) => 1-Acyl-sn-glycero-3-phosphoglycerol (n-C18:0) + H+ + Octadecanoate (n-C18:0) in the periplasm. Phospholipase A2 (phosphatidylglycerol, n-C18:0) (periplasm), encoded by WP_027874496.1.
- 1-Acyl-sn-glycero-3-phosphoglycerol (n-C18:0) + H2O => Glycerophosphoglycerol + H+ + Octadecanoate (n-C18:0) in the periplasm. Lysophospholipase L1 (2-acylglycerophosphoglycerol, n-C18:0) (periplasm), encoded by WP_084497896.1.
- 2 Phosphatidylglycerol (dioctadec-11-enoyl, n-C18:1) <=> Cardiolipin (tetraoctadec-11-enoyl, n-C18:1) + Glycerol in the periplasm. Cardiolipin synthase (periplasmic, n-C18:1), encoded by WP_051170927.1.
- Cardiolipin (tetraoctadec-11-enoyl, n-C18:1) + H2O => H+ + 1,2-dioctadec-11-enoyl-sn-glycerol 3-phosphate + Phosphatidylglycerol (dioctadec-11-enoyl, n-C18:1) in the periplasm. Cardiolipin hydrolase (periplasm, n-C18:1), no gene assigned.
- H2O + 1,2-dioctadec-11-enoyl-sn-glycerol 3-phosphate => 1-octadec-11-enoyl-sn-glycerol 3-phosphate + H+ + Octadecenoate (n-C18:1) in the periplasm. Phospholipase A2 (phosphatidate, n-C18:1) (periplasm), encoded by WP_027874496.1.
- 1-octadec-11-enoyl-sn-glycerol 3-phosphate + H2O => Glycerol 3-phosphate + H+ + Octadecenoate (n-C18:1) in the periplasm. Lysophospholipase L1 (2-acylglycerophosphotidate, n-C18:1) (periplasm), encoded by WP_084497896.1.
- H2O + Phosphatidylglycerol (dioctadec-11-enoyl, n-C18:1) => 2-Acyl-sn-glycero-3-phosphoglycerol (n-C18:1) + H+ + Octadecenoate (n-C18:1) in the periplasm. Phospholipase A1 (phosphatidylglycerol, n-C18:1) (periplasm), encoded by WP_027874496.1.
- H2O + Phosphatidylglycerol (dioctadec-11-enoyl, n-C18:1) => 1-Acyl-sn-glycero-3-phosphoglycerol (n-C18:1) + H+ + Octadecenoate (n-C18:1) in the periplasm. Phospholipase A2 (phosphatidylglycerol, n-C18:1) (periplasm), encoded by WP_027874496.1.
- 1-Acyl-sn-glycero-3-phosphoglycerol (n-C18:1) + H2O => Glycerophosphoglycerol + H+ + Octadecenoate (n-C18:1) in the periplasm. Lysophospholipase L1 (2-acylglycerophosphoglycerol, n-C18:1) (periplasm), encoded by WP_084497896.1.
- H2O + Phosphatidylglycerophosphate (ditetradecanoyl, n-C14:0) => Phosphatidylglycerol (ditetradecanoyl, n-C14:0) + Phosphate in the periplasm. Phosphatidylglycerol phosphate phosphatase (periplasm, n-C14:0), encoded by WP_027873183.1.
- H2O + Phosphatidylglycerol (ditetradecanoyl, n-C14:0) => 2-Acyl-sn-glycero-3-phosphoglycerol (n-C14:0) + H+ + Tetradecanoate (n-C14:0) in the periplasm. Phospholipase A1 (phosphatidylglycerol, n-C14:0) (periplasm), encoded by WP_027874496.1.
- H2O + Phosphatidylglycerol (ditetradecanoyl, n-C14:0) => 1-Acyl-sn-glycero-3-phosphoglycerol (n-C14:0) + H+ + Tetradecanoate (n-C14:0) in the periplasm. Phospholipase A2 (phosphatidylglycerol, n-C14:0) (periplasm), encoded by WP_027874496.1.
- 1-Acyl-sn-glycero-3-phosphoglycerol (n-C14:0) + H2O => Glycerophosphoglycerol + H+ + Tetradecanoate (n-C14:0) in the periplasm. Lysophospholipase L1 (2-acylglycerophosphoglycerol, n-C14:0) (periplasm), encoded by WP_084497896.1.
- H2O + Phosphatidylglycerophosphate (ditetradec-7-enoyl, n-C14:1) => Phosphatidylglycerol (ditetradec-7-enoyl, n-C14:1) + Phosphate in the periplasm. Phosphatidylglycerol phosphate phosphatase (periplasm, n-C14:1), encoded by WP_027873183.1.
- H2O + Phosphatidylglycerol (ditetradec-7-enoyl, n-C14:1) => 2-Acyl-sn-glycero-3-phosphoglycerol (n-C14:1) + H+ + Tetradecenoate (n-C14:1) in the periplasm. Phospholipase A1 (phosphatidylglycerol, n-C14:1) (periplasm), encoded by WP_027874496.1.
- H2O + Phosphatidylglycerol (ditetradec-7-enoyl, n-C14:1) => 1-Acyl-sn-glycero-3-phosphoglycerol (n-C14:1) + H+ + Tetradecenoate (n-C14:1) in the periplasm. Phospholipase A2 (phosphatidylglycerol, n-C14:1) (periplasm), encoded by WP_027874496.1.
- 1-Acyl-sn-glycero-3-phosphoglycerol (n-C14:1) + H2O => Glycerophosphoglycerol + H+ + Tetradecenoate (n-C14:1) in the periplasm. Lysophospholipase L1 (2-acylglycerophosphoglycerol, n-C14:1) (periplasm), encoded by WP_084497896.1.
- H2O + Phosphatidylglycerophosphate (dihexadecanoyl, n-C16:0) => Phosphatidylglycerol (dihexadecanoyl, n-C16:0) + Phosphate in the periplasm. Phosphatidylglycerol phosphate phosphatase (periplasm, n-C16:0) (EC 3.1.3.27), encoded by WP_027873183.1.
- H2O + Phosphatidylglycerophosphate (dihexadec-9-enoyl, n-C16:1) => Phosphatidylglycerol (dihexadec-9-enoyl, n-C16:1) + Phosphate in the periplasm. Phosphatidylglycerol phosphate phosphatase (periplasm, n-C16:1) (EC 3.1.3.27), encoded by WP_027873183.1.
- H2O + Phosphatidylglycerophosphate (dioctadecanoyl, n-C18:0) => Phosphatidylglycerol (dioctadecanoyl, n-C18:0) + Phosphate in the periplasm. Phosphatidylglycerol phosphate phosphatase (periplasm, n-C18:0) (EC 3.1.3.27), encoded by WP_027873183.1.
- H2O + Phosphatidylglycerophosphate (dioctadec-11-enoyl, n-C18:1) => Phosphatidylglycerol (dioctadec-11-enoyl, n-C18:1) + Phosphate in the periplasm. Phosphatidylglycerol phosphate phosphatase (periplasm, n-C18:1) (EC 3.1.3.27), encoded by WP_027873183.1.
- H2O + Phosphatidylethanolamine (didodecanoyl, n-C12:0) => 2-Acyl-sn-glycero-3-phosphoethanolamine (n-C12:0) + Dodecanoate (n-C12:0) + H+ in the periplasm. Phospholipase A1 (phosphatidylethanolamine, n-C12:0) (periplasm), encoded by WP_027874496.1.
- H2O + Phosphatidylethanolamine (ditetradecanoyl, n-C14:0) => 2-Acyl-sn-glycero-3-phosphoethanolamine (n-C14:0) + H+ + Tetradecanoate (n-C14:0) in the periplasm. Phospholipase A1 (phosphatidylethanolamine, n-C14:0) (periplasm), encoded by WP_027874496.1.
- H2O + Phosphatidylethanolamine (ditetradec-7-enoyl, n-C14:1) => 2-Acyl-sn-glycero-3-phosphoethanolamine (n-C14:1) + H+ + Tetradecenoate (n-C14:1) in the periplasm. Phospholipase A1 (phosphatidylethanolamine, n-C14:1) (periplasm), encoded by WP_027874496.1.
- H2O + Phosphatidylethanolamine (dihexadecanoyl, n-C16:0) => 2-Acyl-sn-glycero-3-phosphoethanolamine (n-C16:0) + H+ + Hexadecanoate (n-C16:0) in the periplasm. Phospholipase A1 (phosphatidylethanolamine, n-C16:0) (periplasm) (EC 3.1.1.32), encoded by WP_027874496.1.
- H2O + Phosphatidylethanolamine (dihexadec-9enoyl, n-C16:1) => 2-Acyl-sn-glycero-3-phosphoethanolamine (n-C16:1) + H+ + Hexadecenoate (n-C16:1) in the periplasm. Phospholipase A1 (phosphatidylethanolamine, n-C16:1) (periplasm), encoded by WP_027874496.1.
- H2O + Phosphatidylethanolamine (dioctadecanoyl, n-C18:0) => 2-Acyl-sn-glycero-3-phosphoethanolamine (n-C18:0) + H+ + Octadecanoate (n-C18:0) in the periplasm. Phospholipase A1 (phosphatidylethanolamine, n-C18:0) (periplasm) (EC 3.1.1.32), encoded by WP_027874496.1.
- H2O + Phosphatidylethanolamine (dioctadec-11-enoyl, n-C18:1) => 2-Acyl-sn-glycero-3-phosphoethanolamine (n-C18:1) + H+ + Octadecenoate (n-C18:1) in the periplasm. Phospholipase A1 (phosphatidylethanolamine, n-C18:1) (periplasm), encoded by WP_027874496.1.
- H2O + 1,2-ditetradecanoyl-sn-glycerol 3-phosphate => 1-tetradecanoyl-sn-glycerol 3-phosphate + H+ + Tetradecanoate (n-C14:0) in the periplasm. Phospholipase A2 (phosphatidate, n-C14:0) (periplasm) (EC 3.1.1.4), encoded by WP_027874496.1.
- 1-tetradecanoyl-sn-glycerol 3-phosphate + H2O => Glycerol 3-phosphate + H+ + Tetradecanoate (n-C14:0) in the periplasm. Lysophospholipase L1 (2-acylglycerophosphotidate, n-C14:0) (periplasm) (EC 3.1.1.5), encoded by WP_084497896.1.
- H2O + 1,2-ditetradec-7-enoyl-sn-glycerol 3-phosphate => 1-tetradec-7-enoyl-sn-glycerol 3-phosphate + H+ + Tetradecenoate (n-C14:1) in the periplasm. Phospholipase A2 (phosphatidate, n-C14:1) (periplasm) (EC 3.1.1.4), encoded by WP_027874496.1.
- 1-tetradec-7-enoyl-sn-glycerol 3-phosphate + H2O => Glycerol 3-phosphate + H+ + Tetradecenoate (n-C14:1) in the periplasm. Lysophospholipase L1 (2-acylglycerophosphotidate, n-C14:1) (periplasm) (EC 3.1.1.5), encoded by WP_084497896.1.
- H2O + Phosphatidylethanolamine (didodecanoyl, n-C12:0) => 1-Acyl-sn-glycero-3-phosphoethanolamine (n-C12:0) + Dodecanoate (n-C12:0) + H+ in the periplasm. Phospholipase A2 (phosphatidylethanolamine, n-C12:0) (periplasm), encoded by WP_027874496.1.
- 1-Acyl-sn-glycero-3-phosphoethanolamine (n-C12:0) + H2O => Dodecanoate (n-C12:0) + Sn-Glycero-3-phosphoethanolamine + H+ in the periplasm. Lysophospholipase L1 (2-acylglycerophosphoethanolamine, n-C12:0) (periplasm), encoded by WP_084497896.1.
- H2O + Phosphatidylethanolamine (ditetradecanoyl, n-C14:0) => 1-Acyl-sn-glycero-3-phosphoethanolamine (n-C14:0) + H+ + Tetradecanoate (n-C14:0) in the periplasm. Phospholipase A2 (phosphatidylethanolamine, n-C14:0) (periplasm), encoded by WP_027874496.1.
- 1-Acyl-sn-glycero-3-phosphoethanolamine (n-C14:0) + H2O => Sn-Glycero-3-phosphoethanolamine + H+ + Tetradecanoate (n-C14:0) in the periplasm. Lysophospholipase L1 (2-acylglycerophosphoethanolamine, n-C14:0) (periplasm), encoded by WP_084497896.1.
- H2O + Phosphatidylethanolamine (ditetradec-7-enoyl, n-C14:1) => 1-Acyl-sn-glycero-3-phosphoethanolamine (n-C14:1) + H+ + Tetradecenoate (n-C14:1) in the periplasm. Phospholipase A2 (phosphatidylethanolamine, n-C14:1) (periplasm), encoded by WP_027874496.1.
- 1-Acyl-sn-glycero-3-phosphoethanolamine (n-C14:1) + H2O => Sn-Glycero-3-phosphoethanolamine + H+ + Tetradecenoate (n-C14:1) in the periplasm. Lysophospholipase L1 (2-acylglycerophosphoethanolamine, n-C14:1) (periplasm), encoded by WP_084497896.1.
- H2O + Phosphatidylethanolamine (dihexadecanoyl, n-C16:0) => 1-Acyl-sn-glycero-3-phosphoethanolamine (n-C16:0) + H+ + Hexadecanoate (n-C16:0) in the periplasm. Phospholipase A2 (phosphatidylethanolamine, n-C16:0) (periplasm), encoded by WP_027874496.1.
- 1-Acyl-sn-glycero-3-phosphoethanolamine (n-C16:0) + H2O => Sn-Glycero-3-phosphoethanolamine + H+ + Hexadecanoate (n-C16:0) in the periplasm. Lysophospholipase L1 (2-acylglycerophosphoethanolamine, n-C16:0) (periplasm), encoded by WP_084497896.1.
- H2O + Phosphatidylethanolamine (dihexadec-9enoyl, n-C16:1) => 1-Acyl-sn-glycero-3-phosphoethanolamine (n-C16:1) + H+ + Hexadecenoate (n-C16:1) in the periplasm. Phospholipase A2 (phosphatidylethanolamine, n-C16:1) (periplasm), encoded by WP_027874496.1.
- 1-Acyl-sn-glycero-3-phosphoethanolamine (n-C16:1) + H2O => Sn-Glycero-3-phosphoethanolamine + H+ + Hexadecenoate (n-C16:1) in the periplasm. Lysophospholipase L1 (2-acylglycerophosphoethanolamine, n-C16:1) (periplasm), encoded by WP_084497896.1.
- H2O + Phosphatidylethanolamine (dioctadecanoyl, n-C18:0) => 1-Acyl-sn-glycero-3-phosphoethanolamine (n-C18:0) + H+ + Octadecanoate (n-C18:0) in the periplasm. Phospholipase A2 (phosphatidylethanolamine, n-C18:0) (periplasm), encoded by WP_027874496.1.
- 1-Acyl-sn-glycero-3-phosphoethanolamine (n-C18:0) + H2O => Sn-Glycero-3-phosphoethanolamine + H+ + Octadecanoate (n-C18:0) in the periplasm. Lysophospholipase L1 (2-acylglycerophosphoethanolamine, n-C18:0) (periplasm), encoded by WP_084497896.1.
- H2O + Phosphatidylethanolamine (dioctadec-11-enoyl, n-C18:1) => 1-Acyl-sn-glycero-3-phosphoethanolamine (n-C18:1) + H+ + Octadecenoate (n-C18:1) in the periplasm. Phospholipase A2 (phosphatidylethanolamine, n-C18:1) (periplasm), encoded by WP_027874496.1.
- 1-Acyl-sn-glycero-3-phosphoethanolamine (n-C18:1) + H2O => Sn-Glycero-3-phosphoethanolamine + H+ + Octadecenoate (n-C18:1) in the periplasm. Lysophospholipase L1 (2-acylglycerophosphoethanolamine, n-C18:1) (periplasm), encoded by WP_084497896.1.